Organism: Pseudomonas saponiphila. Proteins placed by automatic annotation (unreviewed entries).

Member: UDP-N-acetylglucosamine diphosphorylase (EC 2.7.7.23); glucosamine-1-phosphate N-acetyltransferase (EC 2.3.1.157). Genes: glmU (SAMN05216178_4698, A0A1H4V1L4)
  N-acetyl-alpha-D-glucosamine 1-phosphate + UTP + H(+) = UDP-N-acetyl-alpha-D-glucosamine + diphosphate [RHEA:13509]
  alpha-D-glucosamine 1-phosphate + acetyl-CoA = N-acetyl-alpha-D-glucosamine 1-phosphate + CoA + H(+) [RHEA:13725]
Member: UDP-3-O-(3-hydroxymyristoyl)glucosamine N-acyltransferase (EC 2.3.1.191). Genes: lpxD (SAMN05216178_5968, A0A1H4XFD5)
  a UDP-3-O-[(3R)-3-hydroxyacyl]-alpha-D-glucosamine + a (3R)-hydroxyacyl-[ACP] = a UDP-2-N,3-O-bis[(3R)-3-hydroxyacyl]-alpha-D-glucosamine + holo-[ACP] + H(+) [RHEA:53836]
Member: lipid-A-disaccharide synthase (EC 2.4.1.182). Genes: lpxB (SAMN05216178_5971, A0A1H4XH58)
  a lipid X + a UDP-2-N,3-O-bis[(3R)-3-hydroxyacyl]-alpha-D-glucosamine = a lipid A disaccharide + UDP + H(+) [RHEA:67828]

Pathway: LPS lipid A biosynthesis (bacterial outer membrane biogenesis) in Pseudomonas saponiphila.
